A KEGG organism pathway
Organism: Microbacterium rhizosphaerae (Prokaryotes > Bacteria > Actinomycetota > Microbacterium)
Projected from a reference pathway through KEGG orthologs, so not all of it need apply to this organism.

## Genes
SM116_07775: 3-deoxy-7-phosphoheptulonate synthase class II [K01626; EC 2.5.1.54]
SM116_13660: chorismate-binding protein [K13063; EC 2.6.1.86]
SM116_00995: response regulator transcription factor [K07667]
SM116_02380: glutamate decarboxylase [K01580; EC 4.1.1.15]
SM116_02375: amino acid permease [K20265]
SM116_15040: APC family permease [K20265]
SM116_12460: branched-chain amino acid ABC transporter substrate-binding protein [K01999]
SM116_12455: branched-chain amino acid ABC transporter permease [K01997]
SM116_12450: branched-chain amino acid ABC transporter permease [K01998]
SM116_12445: ABC transporter ATP-binding protein [K01995]
SM116_12440: ABC transporter ATP-binding protein [K01996]
SM116_07760: AMP-dependent synthetase/ligase [K01897; EC 6.2.1.3]
SM116_08035: long-chain-fatty-acid--CoA ligase [K01897; EC 6.2.1.3]
ribA (SM116_15470): GTP cyclohydrolase II [K01497; EC 3.5.4.25]
ribD (SM116_05510): bifunctional diaminohydroxyphosphoribosylaminopyrimidine deaminase/5-amino-6-(5-phosphoribosylamino)uracil reductase RibD [K11752; EC 3.5.4.26, 1.1.1.193]
SM116_05350: ABC transporter ATP-binding protein [K15583]
SM116_05345: ATP-binding cassette domain-containing protein [K10823]
SM116_01480: ABC transporter substrate-binding protein [K02035]
SM116_03800: ABC transporter substrate-binding protein [K02035]
SM116_05365: ABC transporter substrate-binding protein [K02035]
SM116_06335: ABC transporter substrate-binding protein [K02035]
SM116_01485: ABC transporter permease [K02033]
SM116_03795: ABC transporter permease [K02033]
SM116_06330: ABC transporter permease [K02033]
SM116_01490: ABC transporter permease [K02034]
SM116_03790: dipeptide/oligopeptide/nickel ABC transporter permease/ATP-binding protein [K02031]
SM116_05355: ABC transporter permease [K02034]
SM116_06325: ABC transporter permease [K02034]
SM116_01495: ABC transporter ATP-binding protein [K02031]
SM116_06320: ABC transporter ATP-binding protein [K02031]
SM116_11835: ABC transporter ATP-binding protein [K02031]
yidC (SM116_01370): membrane protein insertase YidC [K03217]
secE (SM116_14860): preprotein translocase subunit SecE [K03073]
secG (SM116_10240): preprotein translocase subunit SecG [K03075]
secY (SM116_04505): preprotein translocase subunit SecY [K03076]
SM116_09500: preprotein translocase subunit YajC [K03210]
secA (SM116_06100): preprotein translocase subunit SecA [K03070; EC 7.4.2.8]
ftsY (SM116_10620): signal recognition particle-docking protein FtsY [K03110]
ffh (SM116_10595): signal recognition particle protein [K03106; EC 3.6.5.4]
SM116_00045: alkaline phosphatase family protein [K01114; EC 3.1.4.3]
SM116_01030: alkaline phosphatase family protein [K01114; EC 3.1.4.3]
SM116_01745: alkaline phosphatase family protein [K01114; EC 3.1.4.3]

Name of this pathway: Quorum sensing - Microbacterium rhizosphaerae
KEGG pathway mrg02024
Class: Cellular Processes > Cellular community - prokaryotes
